# RNA biosynthesis > transcriptional regulation (part 1 of 2)

Organism: Solanum lycopersicum
Source: MapMan bin assignment (MapMan store resource 539)

RNA biosynthesis > transcriptional regulation > C2C2 transcription factor superfamily (97):
Solyc05g020020 Solyc02g089500 LOC101243807 LOC101247728 YABBY1b CO1 Solyc01g010240 LOC101259641 LOC101246747 LOC101262132 Solyc01g110370 LOC101257930 LOC101260878 LOC101247269 LOC101263619 LOC101246611 LOC104645845 LOC101253781 LOC101266030 LOC101254368 LOC101250294 LOC101250661 LOC101250604 LOC101266764 CRCb
LOC101251931 LOC101266004 Solyc02g078620 LOC101265452 LOC101253547 LOC101247504 LOC101267243 CIP1 Solyc02g062760 Solyc02g084420 CO3 LOC101254370 Solyc02g077960 YABBY5a Solyc02g090220 LOC101248873 LOC101253772 LOC101255126 LOC101258225 Solyc10g009360 Solyc01g060490 LOC101255001 LOC101252737 Solyc11g069510 LOC101267350
LOC100191137 LOC101255581 LOC101249335 LOC101261657 LOC101258380 LOC101255506 Solyc02g084590 LOC101254090 Solyc07g045180 LOC101251580 LOC101258781 Solyc02g062380 LOC101253882 LOC101253977 LOC101256821 LOC101260606 LOC101256250 LOC101251289 LOC101267120 LOC101262880 Solyc10g047640 LOC101251496 Solyc09g091250 Solyc04g076530 LOC101258142
INO Solyc12g008830 LOC101265416 YABBY2a LOC101264214 LOC101268621 YABBY1a LOC101252243 Solyc01g110180 Solyc02g077950 LOC101249106 LOC101260544 LOC101257011 LOC101260660 Solyc08g006530 Dof22 YABBY5b YABBY2 Solyc05g053500 LOC101262001 LOC101243956 LOC101252493

RNA biosynthesis > transcriptional regulation > transcription factor (E2F) (6):
LOC101244053, LOC101248386, LOC101259362, LOC101259523, LOC101264581, Solyc06g074010

RNA biosynthesis > transcriptional regulation > transcription factor (EIL) (9):
LOC101260322, LOC101255685, LOC101253880, LOC101264242, EIL1, EIL4, LOC101249950, EIL3, EIL2

RNA biosynthesis > transcriptional regulation > transcription factor (GRAS) (52):
Solyc06g076290 GRAS1 Solyc07g043330 Solyc08g014030 Solyc01g059950 LOC101251641 Solyc01g079370 LOC101253266 HAM LOC100037501 Solyc06g082530 Solyc01g009840 GRAS10 LOC101260037 LOC101262278 Ls LOC101259422 LOC101247176 Solyc02g092570 LOC101246721 LOC101249397 Solyc08g080400 LOC101262675 LOC101255150 LOC100037503
GRAS6 LOC100037728 LOC101252411 Solyc04g011630 LOC101248329 Solyc05g054170 Solyc06g035620 LOC101262579 LOC101251144 LOC101055602 Solyc03g110950 GAI GRAS2 GRAS4 Solyc07g052960 LOC101262476 LOC101257128 Solyc06g009610 LOC101268315 GRAS24 Solyc05g053420 LOC101256615 LOC101261388 LOC101246637 Solyc10g086380
LOC101253917 Solyc01g059960

RNA biosynthesis > transcriptional regulation > transcription factor (HSF) (26):
- LOC101267632 (heat stress transcription factor B-2b)
- LOC101249882 (heat stress transcription factor A-4c)
- LOC104646049 (heat stress transcription factor A-7a-like)
- HSTF24 (heat stress transcription factor HsfB1)
- LOC101254638 (heat stress transcription factor A-6b)
- LOC101248645 (heat stress transcription factor C-1)
- LOC101258888 (heat shock factor protein HSF8)
- LOC101243963 (heat stress transcription factor B-2a)
- Solyc04g078770
- LOC101254651 (uncharacterized LOC101254651)
- HsfA1a (heat stress transcription factor HsfA1a)
- Solyc08g062960
- LOC101246442 (heat stress transcription factor A-1b-like)
- LOC101251320 (heat stress transcription factor A-8)
- LOC101266046 (heat stress transcription factor A-7a-like)
- LOC101258637 (heat stress transcription factor A-5)
- LOC104645813 (heat stress transcription factor A-6a-like)
- LOC101259859 (heat stress transcription factor A-4c)
- LOC101266325 (heat stress transcription factor B-3)
- HSFA3 (heat stress transcription factor A3)
- LOC101266155 (heat stress transcription factor A-7a)
- LOC101247401 (heat stress transcription factor A-4a)
- Solyc06g053960
- LOC101255168 (heat stress transcription factor B-4b-like)
- LOC101259923 (heat stress transcription factor A-1)
- Solyc02g078340

RNA biosynthesis > transcriptional regulation > transcription factor (MADS/AGL) (109):
AG1, AGL6, CMB1, DEF, FUL1, FUL2, FYFL, J, LOC101243747, LOC101243751, LOC101243969, LOC101244040, LOC101246340, LOC101246774, LOC101246819, LOC101247039, LOC101247375, LOC101247413, LOC101247983, LOC101248572, LOC101248914, LOC101249345, LOC101251029, LOC101251082, LOC101251742,
LOC101252236, LOC101252538, LOC101252829, LOC101253140, LOC101253536, LOC101257514, LOC101257814, LOC101258418, LOC101259101, LOC101259603, LOC101260573, LOC101263981, LOC101265589, LOC101267110, LOC101268151, LOC101268727, LOC104644579, LOC104644922, LOC104645138, LOC104647464, LOC104647560, LOC109120489, LOC112941130, LOC138340709, LOC138347343,
LOC543885, LOC544256, MADS-MC, MADS1, MBP10, MBP20, Solyc01g060310, Solyc01g066500, Solyc01g097850, Solyc01g103870, Solyc01g106170, Solyc02g032000, Solyc03g033570, Solyc03g033890, Solyc03g033940, Solyc03g034260, Solyc04g025050, Solyc04g025970, Solyc04g054525, Solyc04g054527, Solyc04g054533, Solyc04g054684, Solyc04g054688, Solyc04g076680, Solyc04g078300,
Solyc05g012020, Solyc05g015730, Solyc05g051825, Solyc06g033820, Solyc06g033830, Solyc06g035570, Solyc06g042945, Solyc06g048380, Solyc06g054680, Solyc06g059780, Solyc07g052720, Solyc07g150112, Solyc08g067230, Solyc08g080100, Solyc09g018373, Solyc10g012380, Solyc10g017640, Solyc10g018080, Solyc11g005120, Solyc11g020660, Solyc11g028020, Solyc11g069770, Solyc12g005210, Solyc12g016147, Solyc12g016150,
Solyc12g017300, Solyc12g042015, Solyc12g056460, Solyc12g087820, TAGL1, TDR6, TDR8, TM29, TPI

RNA biosynthesis > transcriptional regulation > transcription factor (C2H2-ZF) (95):
CZFP1, H, LOC101055523, LOC101244006, LOC101245262, LOC101246118, LOC101246259, LOC101247561, LOC101247682, LOC101248731, LOC101249183, LOC101250383, LOC101250621, LOC101250916, LOC101251096, LOC101251273, LOC101252536, LOC101252546, LOC101252640, LOC101252782, LOC101253851, LOC101254481, LOC101254557, LOC101254884, LOC101254916,
LOC101255131, LOC101255146, LOC101256210, LOC101256516, LOC101256560, LOC101256581, LOC101256995, LOC101258697, LOC101258965, LOC101258975, LOC101259016, LOC101259160, LOC101259784, LOC101259870, LOC101261011, LOC101261125, LOC101261138, LOC101261325, LOC101261848, LOC101261885, LOC101262076, LOC101262550, LOC101262756, LOC101263182, LOC101264502,
LOC101264589, LOC101264713, LOC101265240, LOC101265309, LOC101265975, LOC101266449, LOC101266475, LOC101268284, LOC101268559, LOC101268877, LOC104644361, LOC104648015, LOC138338264, Solyc00g014800, Solyc01g005130, Solyc01g060420, Solyc01g090840, Solyc01g107430, Solyc03g059270, Solyc04g008500, Solyc04g014540, Solyc04g074320, Solyc05g006310, Solyc05g009170, Solyc05g009180,
Solyc05g009770, Solyc05g050860, Solyc05g054650, Solyc05g054660, Solyc06g036060, Solyc06g065440, Solyc06g074360, Solyc06g075775, Solyc06g075780, Solyc08g078580, Solyc08g079010, Solyc09g089600, Solyc11g017140, Solyc11g062060, Solyc11g069240, Solyc11g072210, Solyc11g073060, Solyc12g014615, ZF2, ZFP2

RNA biosynthesis > transcriptional regulation > transcription factor (C3H-ZF) (40):
LOC101268348, LOC101261301, Solyc06g054620, Solyc05g050460, Solyc03g006350, Solyc05g009350, LOC101256414, LOC101257757, LOC101251616, Solyc12g089260, Solyc01g008600, LOC101252539, Solyc00g012540, LOC101255963, Solyc01g088100, Solyc04g064800, Solyc06g054600, LOC101253006, LOC101256158, LOC101263122, LOC101268301, Solyc04g064770, Solyc05g032650, Solyc12g008890, LOC101256388,
LOC101267206, LOC101266331, Solyc12g008870, LOC101255551, Solyc01g014850, LOC101262368, LOC101260166, LOC101250699, Solyc11g070070, Solyc00g007350, LOC101268508, Solyc02g086430, Solyc07g047940, LOC101246216, LOC104645753

RNA biosynthesis > transcriptional regulation > transcription factor (NAC) (96):
- JA2 (jasmonic acid 2)
- JA2L (JA2-like)
- LOC100147720 (uncharacterized LOC100147720)
- LOC101243692 (NAC domain-containing protein)
- LOC101244243 (NAC transcription factor 32-like)
- LOC101244385 (NAC domain-containing protein 71)
- LOC101245226 (putative NAC domain-containing protein 94)
- LOC101245609 (NAC domain-containing protein 30)
- LOC101246188 (NAC domain-containing protein 104)
- LOC101247411 (NAC domain-containing protein 7)
- LOC101248635 (NAC domain-containing protein 82)
- LOC101249353 (NAC domain-containing protein 19-like)
- LOC101249941 (uncharacterized LOC101249941)
- LOC101250112 (uncharacterized LOC101250112)
- LOC101250453 (NAC domain-containing protein 35)
- LOC101252786 (NAC domain-containing protein 30-like)
- LOC101253264 (NAC domain-containing protein 54)
- LOC101253645 (NAC domain-containing protein 37-like)
- LOC101254272 (uncharacterized LOC101254272)
- LOC101255703 (NAC domain-containing protein 40-like)
- LOC101255705 (NAC domain-containing protein 100)
- LOC101257530 (NAC domain-containing protein 6-like)
- LOC101257935 (protein CUP-SHAPED COTYLEDON 1)
- LOC101258720 (transcription factor JUNGBRUNNEN 1-like)
- LOC101259609 (NAC domain-containing protein 2-like)
- LOC101260636 (NAC domain-containing protein 17-like)
- LOC101261180 (SUPPRESSOR OF GAMMA RESPONSE 1)
- LOC101261342 (NAC domain-containing protein 21/22)
- LOC101261423 (protein BEARSKIN2)
- LOC101261771 (NAC domain-containing protein 53)
- LOC101263670 (uncharacterized LOC101263670)
- LOC101263872 (NAC domain-containing protein 90)
- LOC101264084 (NAC domain-containing protein 73)
- LOC101264245 (NAC domain-containing protein 22-like)
- LOC101264451 (NAC domain-containing protein 71-like)
- LOC101265124 (NAC domain-containing protein 1-like)
- LOC101265545 (NAC domain containing protein 50)
- LOC101265827 (NAC domain-containing protein 78)
- LOC101265920 (SUPPRESSOR OF GAMMA RESPONSE 1)
- LOC101267143 (NAC domain-containing protein 66-like)
- LOC101267222 (uncharacterized LOC101267222)
- LOC101267475 (NAC domain-containing protein 2-like)
- LOC101267494 (NAC domain containing protein 52-like)
- LOC101267943 (NAC domain-containing protein 6)
- LOC101268010 (transcription factor JUNGBRUNNEN 1-like)
- LOC101268061 (NAC domain-containing protein 40)
- LOC101268688 (protein CUP-SHAPED COTYLEDON 3-like)
- LOC104646647 (NAC domain-containing protein 83-like)
- LOC104648104 (NAC domain-containing protein 2-like)
- LOC104648245 (NAC transcription factor 56-like)
- LOC108178985 (NAM-like protein)
- LOC112941642 (NAC domain-containing protein 96-like)
- LOC138337952 (NAC domain-containing protein 20-like)
- LOC138342143 (uncharacterized LOC138342143)
- LOC138342144 (NAC domain-containing protein 26-like)
- NAC1 (NAC domain protein)
- NAC2 (NAC2-domain containing protein)
- NAC4 (NAC domain transcription factor)
- NACMTF3 (NAC domain-containing protein NACMTF3)
- NAM (NO APICAL MERISTEM)
- NAM1 (Nam-like protein 1)
- NAP1 (NAC domain-containing protein 1)
- NAP2 (NAC domain-containing protein 2)
- NOR (NAC transcription factor NOR)
- Solyc02g036430
- Solyc02g061910
- Solyc02g062090
- Solyc02g062210
- Solyc02g081270
- Solyc03g059300
- Solyc03g062750
- Solyc03g078120
- Solyc03g080090
- Solyc03g097650
- Solyc03g114260
- Solyc05g007550
- Solyc05g021090
- Solyc05g026180
- Solyc05g056477
- Solyc06g034340
- Solyc06g069100
- Solyc06g083850
- Solyc07g053590
- Solyc07g053680
- Solyc08g006020
- Solyc08g007015
- Solyc08g068380
- Solyc08g079120
- Solyc09g010160
- Solyc09g025310
- Solyc10g005010
- Solyc10g047060
- Solyc10g079220
- Solyc12g017400
- Solyc12g038457
- SRN1 (stress-related NAC1)

RNA biosynthesis > transcriptional regulation > transcription factor (SBP) (15):
- LOC101245642 (squamosa promoter-binding-like protein 3)
- LOC101246055 (squamosa promoter-binding-like protein 12)
- LOC101246959 (squamosa promoter-binding-like protein 7)
- LOC101250753 (squamosa promoter-binding-like protein 9)
- LOC101251286 (teosinte glume architecture 1)
- LOC101258473 (squamosa promoter-binding-like protein 3)
- LOC101262615 (squamosa promoter-binding-like protein 6)
- LOC101266455 (squamosa promoter-binding-like protein 8)
- Solyc04g064470
- Solyc05g053240
- Solyc07g053810
- Solyc10g009080
- Solyc10g018780
- Solyc12g038520
- SPL-CNR (SQUAMOSA promoter binding protein-like)

RNA biosynthesis > transcriptional regulation > transcription factor (TCP) (37):
TCP16 TCP6 Solyc11g045640 TCP20 Solyc08g048370 Solyc03g119770 LOC138339087 TCP22 TCP13 Solyc05g032780 TCP14 TCP23 Solyc01g016414 TCP4 TCP5 Solyc08g048390 Solyc10g018710 Solyc02g094290 Solyc07g053410 Solyc02g065800 Solyc03g045030 Solyc06g069240 lanceolate TCP15 TCP21
Solyc05g012840 Solyc10g082063 TCP19 LOC104647293 CYC1 LOC100736459 TCP3 TCP1 TCP17 Solyc01g103780 TCP12 Solyc10g150112

RNA biosynthesis > transcriptional regulation > MYB  transcription factor superfamily (221):
LOC101259259, LOC101247484, LOC101261941, LOC101253245, LOC101264905, LOC101261262, THM27, LOC101255008, LOC101250177, Solyc04g050000, LOC543604, LOC101263789, LOC101263026, LOC101262719, Solyc05g009230, LOC101261945, Solyc08g080580, LOC101245208, LOC101262599, LOC101251314, LOC101248059, LOC101262913, LOC101255895, LOC101255770, LOC101250068,
MYB21, THM16, LOC101262816, LOC101263023, MYB75, LOC101262741, LOC101267682, THM6, LOC101245233, Solyc02g085145, LOC101266761, LOC101245957, LOC101257376, LOC104649435, LOC101253014, LOC101264810, LOC101262372, LOC101246019, Solyc01g109690, LOC101251768, LOC101251784, LOC104645780, LOC101245617, Solyc09g005370, LOC101245350,
LOC101266622, LOC101261766, LOC101258753, LOC112941846, LOC101252819, MYB12, LOC101264168, LOC101257079, Solyc04g050070, LOC101262095, Solyc02g080740, LOC101268127, LOC101255997, Solyc01g087130, Solyc06g076840, LOC101260045, LOC101243935, LOC101260117, Solyc10g008700, LOC101244577, LOC101246530, LOC101251673, LOC101254917, LOC101250614, LOC101250698,
LOC101243923, LOC101244400, Solyc09g005030, LOC101257461, LOC101252939, LOC101250007, Solyc09g055650, Solyc09g008390, LOC101252587, Solyc04g079600, LOC101248880, LOC101255972, LOC101247304, LOC101251190, LOC101255687, LOC101256155, LOC101264528, LOC101251632, LOC101255761, LOC101254107, LOC101268411, LOC101245994, LOC100037511, LOC101268880, LOC100037512,
LOC104649494, LOC101262503, LOC101255580, LOC101263547, LOC101252700, Solyc11g017360, LOC101260351, LOC101264462, LOC101268231, Solyc11g013620, LOC101257759, LOC101248351, Solyc02g086690, LOC101265660, Solyc11g072060, LOC101246560, Solyc05g007870, LOC101244920, Solyc11g071500, LOC101263944, LOC101254187, Solyc06g074920, LOC104644545, Solyc06g033870, LOC101260654,
LOC101248605, LOC101256236, LOC101246748, Solyc09g042677, LOC101255369, LOC101251526, LOC101266506, LOC101257388, Solyc01g096700, LOC101265471, LOC101267793, Solyc07g026680, Solyc07g054960, Solyc11g011770, LOC101257914, LOC101267581, LOC101261036, LOC101267601, LOC138337036, LOC101245990, LOC101249442, Solyc02g080730, LOC101259098, LOC101259775, GLK1,
LOC104645796, LOC101250648, LOC101261079, Solyc07g054980, MYB, LOC101265998, Solyc12g099140, LOC101262488, LOC101263585, ANT1, LOC101265825, LOC101246607, LOC101266212, LOC101244487, LOC101268562, MYB102, LOC101259963, AIM1, LOC101260444, LOC101265734, Solyc02g090400, LOC101244454, LOC101265029, LOC543703, Solyc09g007580,
LOC101261056, Solyc12g096200, LOC101264349, LOC101265111, Solyc01g009650, LeMYBI, Solyc06g066340, Solyc09g007570, LOC101253907, LOC101264519, LOC101243701, LOC101261353, LOC101244580, Solyc06g009410, LOC101246252, THM1, Solyc03g093930, LOC101251043, LOC101248582, LOC101257437, LOC101261736, Solyc05g014290, LOC101249128, Solyc12g089170, LOC101262590,
Solyc01g109670, Solyc06g051060, fsm1, LOC101257428, MYB80, LOC123706503, Solyc02g092930, ARS1, LOC101261662, LOC101259846, Solyc08g076010, LOC101262510, LOC101253545, Solyc05g007890, Solyc03g121740, LOC101262486, LOC101243626, LOC101263818, LOC101248552, LOC101265076, LOC101261580

RNA biosynthesis > transcriptional regulation > transcription factor (Trihelix) (20):
- LOC101055599 (trihelix transcription factor ENAP2)
- LOC101247539 (trihelix transcription factor ENAP2-like)
- LOC101247746 (uridylate kinase PUMPKIN, chloroplastic)
- LOC101248117 (trihelix transcription factor ENAP1)
- LOC101249201 (trihelix transcription factor GT-3b)
- LOC101251619 (trihelix transcription factor ENAP2)
- LOC101251840 (trihelix transcription factor GT-2)
- LOC101252652 (trihelix transcription factor ENAP2)
- LOC101253209 (trihelix transcription factor GT-3b)
- LOC101257846 (trihelix transcription factor ASIL2)
- LOC101262765 (trihelix transcription factor DF1)
- LOC101266492 (trihelix transcription factor ENAP1)
- LOC101266671 (trihelix transcription factor ASIL2)
- LOC101267050 (trihelix transcription factor PTL)
- LOC101267228 (trihelix transcription factor DF1)
- LOC104648628 (trihelix transcription factor ASIL2-like)
- Solyc05g018350
- Solyc06g051120
- Solyc12g056510
- Solyc12g077540

RNA biosynthesis > transcriptional regulation > transcription factor (TUB) (11):
Solyc07g062390, LOC101253673, LOC101251554, LOC101259367, LOC101248434, LOC101268096, LOC101265673, LOC101262472, LOC101252229, LOC101250396, LOC101267676

RNA biosynthesis > transcriptional regulation > WRKY transcription factor activity (89):
LOC104646114, WRKYIId-4, WRKY40, Solyc05g050057, LOC101247821, WRKY81, Solyc04g051540, WRKY35, WRKY72b, LOC101263251, LOC101254031, Solyc05g045927, WRKYIId-1, LOC101257373, LOC101259170, Solyc05g014040, LOC543855, Solyc05g050330, Solyc05g050060, Solyc12g056750, Solyc04g056360, Solyc01g095100, Solyc05g045710, LOC101246806, LOC101247027,
WRKY31, WRKY3, Solyc06g048870, Solyc08g081610, WRKY75, LOC101261141, LOC101252413, Solyc02g072190, LOC101264826, WRKY41, Solyc10g084380, LOC101262412, LOC101261463, LOC101246812, WRKYIId, Solyc04g050205, LOC101253782, LOC101257285, LOC101261987, WRKY45, Solyc03g082750, LOC101256065, WRKY80, LOC101252097, LOC101263542,
LOC112941466, LOC101258576, LOC101258801, WRKY72a, LOC101245481, LOC101254769, Solyc04g050210, Solyc02g071130, Solyc05g045800, LOC101243902, Solyc05g050065, WRKY72, LOC543857, WRKY2, Solyc10g011910, LOC104647604, LOC101253121, LOC101265102, WRKY6, LOC101247012, LOC101262361, LOC101260537, LOC101256064, LOC101265313, LOC101254521,
LOC101266834, LOC101267623, Solyc10g005680, LOC101268787, LOC101248692, Solyc12g056745, Solyc05g050300, LOC101254158, LOC101246903, LOC543856, Solyc05g050340, Solyc04g051690, LOC101258252, Solyc08g067340

RNA biosynthesis > transcriptional regulation > transcription factor (ARR-B) (7):
LOC101246797, LOC101252689, LOC101264510, LOC101266334, LOC101267446, Solyc07g005140, Solyc12g099380

RNA biosynthesis > transcriptional regulation > transcription factor (AS2/LOB) (53):
LOC101243798, LOC101244335, LOC101245988, LOC101247628, LOC101248668, LOC101249045, LOC101249086, LOC101250976, LOC101251172, LOC101251889, LOC101254336, LOC101256138, LOC101257056, LOC101258116, LOC101258218, LOC101259032, LOC101259300, LOC101261022, LOC101261486, LOC101261527, LOC101262483, LOC101263693, LOC101263841, LOC101264149, LOC101264754,
LOC101266995, LOC101267537, LOC101268035, LOC104647955, LOC112940987, Solyc01g044520, Solyc01g109240, Solyc02g067800, Solyc02g086480, Solyc02g087570, Solyc02g090410, Solyc03g063140, Solyc05g009320, Solyc06g007390, Solyc06g062630, Solyc06g064540, Solyc06g071660, Solyc06g075330, Solyc06g083930, Solyc08g065130, Solyc09g010485, Solyc09g010490, Solyc09g010495, Solyc09g014648, Solyc09g014649,
Solyc09g014705, Solyc09g066260, Solyc12g010810

RNA biosynthesis > transcriptional regulation > transcription factor (ARID) (10):
LOC101244579, LOC101256091, Solyc01g017030, Solyc01g017790, Solyc01g018070, Solyc01g094820, Solyc01g150121, Solyc04g025930, Solyc08g081290, Solyc12g095740

RNA biosynthesis > transcriptional regulation > transcription factor (CAMTA) (7):
- Solyc01g060140
- Solyc01g057270
- ER66 (ER66 protein)
- LOC101055571 (calmodulin-binding transcription activator 2)
- LOC101055568 (calmodulin-binding transcription factor SR2L)
- SR3L (calmodulin-binding transcription factor SR3L)
- LOC101055567 (calmodulin-binding transcription factor SR2)

RNA biosynthesis > transcriptional regulation > transcription factor (ELF3) (4):
- LOC101245619 (protein EARLY FLOWERING 3-like)
- LOC101267430 (protein EARLY FLOWERING 3)
- LOC101268174 (protein EARLY FLOWERING 3)
- Solyc06g062480

RNA biosynthesis > transcriptional regulation > transcription factor (GeBP) (9):
LOC101245562, LOC101261031, LOC101262473, LOC101245401, LOC101243904, Solyc02g014750, LOC112940863, Solyc07g052830, FKBP43

RNA biosynthesis > transcriptional regulation > transcription factor (PHD) (7):
- LOC101251672 (PHD finger protein At1g33420)
- LOC101262223 (DDT domain-containing protein PTM-like)
- LOC101266795 (DDT domain-containing protein PTM)
- Solyc03g116440
- Solyc04g008420
- Solyc11g011560
- Solyc11g065160

RNA biosynthesis > transcriptional regulation > Homeobox  transcription factor superfamily (154):
LOC101265620, TKn3, LOC101255167, Solyc06g050160, Solyc09g058997, Solyc09g057540, Solyc06g035880, LOC101258410, LEJA1, Solyc11g022430, VAHOX1, Solyc10g018020, LOC101259395, LOC101259739, Solyc10g086640, LOC101264731, Solyc06g035883, wus, LOC101247266, Solyc11g069890, Solyc07g062790, LOC101255246, LOC101259910, LOC101246982, LOC101268347,
KN1, LOC101248097, LOC101266128, Solyc04g079830, BL2, THox2, LOC101250097, LOC101245390, LOC101251449, Solyc09g060140, LOC101263368, Solyc10g006420, LOC101254766, LOC101262734, LOC101244699, Solyc11g068950, LOC101252569, LOC101267309, Solyc05g018740, Solyc01g103840, Solyc06g072890, LOC112940179, LOC101256132, LOC101256052, LOC101258516

Identifier: 15.5
Parent bin: RNA biosynthesis
Child terms with annotated genes: RNA biosynthesis > transcriptional regulation > C2C2 transcription factor superfamily (97); RNA biosynthesis > transcriptional regulation > transcription factor (E2F) (6); RNA biosynthesis > transcriptional regulation > transcription factor (EIL) (9); RNA biosynthesis > transcriptional regulation > transcription factor (GRAS) (52); RNA biosynthesis > transcriptional regulation > transcription factor (HSF) (26); RNA biosynthesis > transcriptional regulation > transcription factor (MADS/AGL) (109); RNA biosynthesis > transcriptional regulation > transcription factor (C2H2-ZF) (95); RNA biosynthesis > transcriptional regulation > transcription factor (C3H-ZF) (40); RNA biosynthesis > transcriptional regulation > transcription factor (NAC) (96); RNA biosynthesis > transcriptional regulation > transcription factor (SBP) (15); RNA biosynthesis > transcriptional regulation > transcription factor (TCP) (37); RNA biosynthesis > transcriptional regulation > MYB  transcription factor superfamily (221); RNA biosynthesis > transcriptional regulation > transcription factor (Trihelix) (20); RNA biosynthesis > transcriptional regulation > transcription factor (TUB) (11); RNA biosynthesis > transcriptional regulation > WRKY transcription factor activity (89); RNA biosynthesis > transcriptional regulation > transcription factor (ARR-B) (7); RNA biosynthesis > transcriptional regulation > transcription factor (AS2/LOB) (53); RNA biosynthesis > transcriptional regulation > transcription factor (ARID) (10); RNA biosynthesis > transcriptional regulation > transcription factor (CAMTA) (7); RNA biosynthesis > transcriptional regulation > transcription factor (ELF3) (4); RNA biosynthesis > transcriptional regulation > transcription factor (GeBP) (9); RNA biosynthesis > transcriptional regulation > transcription factor (PHD) (7); RNA biosynthesis > transcriptional regulation > Homeobox  transcription factor superfamily (154); RNA biosynthesis > transcriptional regulation > transcription factor (bHLH) (176); RNA biosynthesis > transcriptional regulation > transcription factor (S1Fa) (1); RNA biosynthesis > transcriptional regulation > transcription factor (BBR/BPC) (6); RNA biosynthesis > transcriptional regulation > transcription factor (BSD) (9); RNA biosynthesis > transcriptional regulation > transcription factor (VOZ) (2); RNA biosynthesis > transcriptional regulation > phosphatase-type transcription factor (DBP) (9); RNA biosynthesis > transcriptional regulation > transcription factor (BZR) (9); RNA biosynthesis > transcriptional regulation > transcription factor (LIM) (11); RNA biosynthesis > transcriptional regulation > transcription factor (HRT) (1); RNA biosynthesis > transcriptional regulation > bZIP  transcription factor superfamily (83); RNA biosynthesis > transcriptional regulation > transcription factor (PLATZ) (23); RNA biosynthesis > transcriptional regulation > transcription factor (ULT) (3); RNA biosynthesis > transcriptional regulation > transcription factor (TIFY) (14); RNA biosynthesis > transcriptional regulation > transcription factor (FRS/FRF) (57); RNA biosynthesis > transcriptional regulation > transcription factor (SRS) (5); RNA biosynthesis > transcriptional regulation > transcription factor (SAP) (2); RNA biosynthesis > transcriptional regulation > transcription factor (HUA2) (2); RNA biosynthesis > transcriptional regulation > transcription factor (DPB3) (2); RNA biosynthesis > transcriptional regulation > plant-specific transcription factor (ALOG) (13); RNA biosynthesis > transcriptional regulation > NF-Y transcription factor complex (46); RNA biosynthesis > transcriptional regulation > B3  transcription factor superfamily (56); RNA biosynthesis > transcriptional regulation > GRF-GIF transcription factor complex (16); RNA biosynthesis > transcriptional regulation > transcriptional repression (53); RNA biosynthesis > transcriptional regulation > transcriptional co-activator (BET/GTE) (8); RNA biosynthesis > transcriptional regulation > transcriptional co-activator (P15) (2); RNA biosynthesis > transcriptional regulation > transcriptional co-regulator (OFP) (22); RNA biosynthesis > transcriptional regulation > transcriptional co-regulator (Pirin) (4); RNA biosynthesis > transcriptional regulation > transcriptional co-regulator (Oberon) (6); RNA biosynthesis > transcriptional regulation > NIN-like  transcription factor superfamily (9); RNA biosynthesis > transcriptional regulation > AP2/ERF  transcription factor superfamily (152); RNA biosynthesis > transcriptional regulation > AHL transcription factor superfamily (29); RNA biosynthesis > transcriptional regulation > transcription factor (TCX/CPP) (4)
